Selenocysteinyl-tRNA(Sec) biosynthesis in Mycobacteroides stephanolepidis

Class: Aminoacyl-tRNA biosynthesis. Proteins placed by automatic annotation (unreviewed entries).

Sub-pathway: L-seryl-tRNA(Sec) from L-serine and tRNA(Sec)
Step 1 of 1: serine--tRNA ligase (EC 6.1.1.11). Genes: serS (MSTE_00151, A0A1Z4ERC5)
  tRNA(Sec) + L-serine + ATP = L-seryl-tRNA(Sec) + AMP + diphosphate + H(+) [RHEA:42580]
  tRNA(Ser) + L-serine + ATP = L-seryl-tRNA(Ser) + AMP + diphosphate + H(+) [RHEA:12292]
